AGORA2 Micromonospora aurantiaca ATCC 27029: Propanoate metabolism
Organism: Micromonospora aurantiaca ATCC 27029
10 reactions and 34 genes.
Reactions are grouped by the subsystem they have in other AGORA2 strains.

1. Acetoacetyl Coenzyme A:Acetate Coa-Transferase, EC 6.2.1.16
   Acetoacetate + ATP + CoA => Acetoacetyl-CoA + AMP + Diphosphate  (cytoplasm)
   Genes: g.2745.peg.6257 or (unknown gene and (g.2745.peg.1311 or g.2745.peg.1310 or g.2745.peg.1652 or g.2745.peg.3108 or g.2745.peg.3615 or g.2745.peg.3305 or g.2745.peg.2616 or g.2745.peg.2515 or g.2745.peg.3893 or g.2745.peg.1183 or g.2745.peg.1427 or g.2745.peg.1152 or g.2745.peg.3441 or g.2745.peg.5181 or g.2745.peg.3785 or g.2745.peg.2809 or g.2745.peg.1948 or g.2745.peg.1009 or g.2745.peg.3073 or g.2745.peg.1130 or g.2745.peg.1520 or g.2745.peg.2131))

2. Methylmalonyl-CoA mutase, EC 5.4.99.2
   Succinyl-CoA <=> (R)-methylmalonyl-CoA(5-)  (cytoplasm)
   Genes: g.2745.peg.4404 or g.2745.peg.6015

3. methylmalonyl-CoA epimerase, EC 5.1.99.1
   (R)-methylmalonyl-CoA(5-) <=> (S)-methylmalonyl-CoA(5-)  (cytoplasm)
   Genes: g.2745.peg.4585

4. S 2 Methyl 3 oxopropanoyl CoA pyruvate carboxyltransferase
   (S)-methylmalonyl-CoA(5-) + Pyruvate <=> Oxaloacetate + Propanoyl-CoA  (cytoplasm)
   Genes: g.2745.peg.1461

5. Malonyl CoA pyruvate carboxytransferase
   Malonyl-CoA + Pyruvate <=> Acetyl-CoA + Oxaloacetate  (cytoplasm)
   Genes: g.2745.peg.1461

6. Phosphate acetyltransferase, EC 2.3.1.8
   phosphate + Propanoyl-CoA => CoA + Propanoyl phosphate  (cytoplasm)
   Genes: g.2745.peg.4432

7. Propionate kinase, EC 2.7.2.1
   ADP + Propanoyl phosphate <=> ATP + Propionate  (cytoplasm)
   Genes: g.2745.peg.4357

8. Acetate Coenzyme A Ligase (ADP-Forming), EC 6.2.1.13
   ATP + CoA + Propionate => ADP + phosphate + Propanoyl-CoA  (cytoplasm)
   Genes: unknown gene and (g.2745.peg.4010 or g.2745.peg.3895)

9. 3-Oxopropanoate:NADP+ oxidoreductase (decarboxylating, CoA-acetylating)
   CoA + 3-oxopropanoate + NADP+ <=> H+ + Malonyl-CoA + NADPH  (cytoplasm)
   Genes: g.2745.peg.4201 or g.2745.peg.5746

10. 2-Oxobutanoate formate lyase, EC 2.3.1.54
   2-Oxobutanoate + CoA => Formate + Propanoyl-CoA  (cytoplasm)
   Genes: g.2745.peg.1945